RNA processing > pre-mRNA splicing > spliceosome assembly and disassembly > RNA helicase activities > RNA helicase (Prp5)
Helianthus annuus, MapMan bin assignment (PLAZA 5.0)

Identifier: 16.2.7.1.2
Parent bin: RNA processing > pre-mRNA splicing > spliceosome assembly and disassembly > RNA helicase activities

Genes assigned to this bin (1):
- HanXRQChr04g0120591
